# RNA biosynthesis > RNA polymerase II-dependent transcription > transcription elongation > PAF1C transcription initiation and elongation complex > component VIP3/SKI8

Organism: Triticum aestivum
Source: MapMan bin assignment (PLAZA 5.0)

Genes assigned to this bin (3):
- LOC123086161 (WD repeat-containing protein VIP3)
- LOC123091792 (WD repeat-containing protein VIP3)
- LOC123096857 (WD repeat-containing protein VIP3)

Identifier: 15.3.5.1.6
Parent bin: RNA biosynthesis > RNA polymerase II-dependent transcription > transcription elongation > PAF1C transcription initiation and elongation complex
